Chorismate biosynthesis in Pseudidiomarina sediminum

Class: Metabolic intermediate biosynthesis. Proteins placed by automatic annotation (unreviewed entries).

Sub-pathway: chorismate from D-erythrose 4-phosphate and phosphoenolpyruvate
Step 2 of 7: 3-dehydroquinate synthase (EC 4.2.3.4). Genes: aroB (CWI80_10705, A0A432Z2Y8)
  7-phospho-2-dehydro-3-deoxy-D-arabino-heptonate = 3-dehydroquinate + phosphate [RHEA:21968]
Step 3 of 7: 3-dehydroquinate dehydratase (EC 4.2.1.10). Genes: aroQ (CWI80_09335, A0A432Z272)
  3-dehydroquinate = 3-dehydroshikimate + H2O [RHEA:21096]
Step 4 of 7: shikimate dehydrogenase (NADP(+)) (EC 1.1.1.25). Genes: aroE (CWI80_06595, A0A432ZAQ6)
  shikimate + NADP(+) = 3-dehydroshikimate + NADPH + H(+) [RHEA:17737]
Step 5 of 7: shikimate kinase (EC 2.7.1.71). Genes: aroK (CWI80_10700, A0A432Z310)
  shikimate + ATP = 3-phosphoshikimate + ADP + H(+) [RHEA:13121]
Step 6 of 7: 3-phosphoshikimate 1-carboxyvinyltransferase (EC 2.5.1.19). Genes: aroA (CWI80_00270, A0A432ZAW1)
  3-phosphoshikimate + phosphoenolpyruvate = 5-O-(1-carboxyvinyl)-3-phosphoshikimate + phosphate [RHEA:21256]
Step 7 of 7: chorismate synthase (EC 4.2.3.5). Genes: aroC (CWI80_01770, A0A432Z897)
  5-O-(1-carboxyvinyl)-3-phosphoshikimate = chorismate + phosphate [RHEA:21020]
